Peptidoglycan recycling in Varunaivibrio sulfuroxidans

Class: Cell wall biogenesis. Proteins placed by automatic annotation (unreviewed entries).

Member: anhydro-N-acetylmuramic acid kinase (EC 2.7.1.170). Genes: anmK (EDD55_106120, A0A4R3J9B9)
  1,6-anhydro-N-acetyl-beta-muramate + ATP + H2O = N-acetyl-D-muramate 6-phosphate + ADP + H(+) [RHEA:24952]
